Cyanoamino acid metabolism - Pseudothermotoga thermarum
KEGG pathway tta00460
Organism: Pseudothermotoga thermarum (Prokaryotes > Bacteria > Thermotogota > Pseudothermotoga)
Genes are placed on KEGG's reference pathway by orthology. The organism may not use every step.
Class: Metabolism > Metabolism of other amino acids

Reactions:
- Dhurrin => (S)-4-Hydroxymandelonitrile. Dhurrin + H2O <=> (S)-4-Hydroxymandelonitrile + beta-D-Glucose (R10035, EC 3.2.1.21). Catalysed by beta-glucosidase: Theth_1706.
- Glycine <=> L-Serine. 5,10-Methylenetetrahydrofolate + Glycine + H2O <=> Tetrahydrofolate + L-Serine (R00945, EC 2.1.2.1). Catalysed by glycine hydroxymethyltransferase: Theth_0604.
- Prunasin => Mandelonitrile. Prunasin + H2O <=> Mandelonitrile + D-Glucose (R02558, EC 3.2.1.21). Catalysed by beta-glucosidase: Theth_1706.
- Amygdalin => Prunasin. Prunasin + D-Glucose <=> Amygdalin + H2O (R02985, EC 3.2.1.21). Catalysed by beta-glucosidase: Theth_1706.
- Lotaustralin => (2R)-2-Hydroxy-2-methylbutanenitrile. Lotaustralin + H2O <=> (2R)-2-Hydroxy-2-methylbutanenitrile + beta-D-Glucose (R10039, EC 3.2.1.21). Catalysed by beta-glucosidase: Theth_1706.
- Linamarin => Acetone cyanohydrin. Linamarin + H2O <=> Acetone cyanohydrin + beta-D-Glucose (R10040, EC 3.2.1.21). Catalysed by beta-glucosidase: Theth_1706.

Compounds on the reference map, across all species:
Ammonia; Glycine; L-Aspartate; L-Serine; L-Phenylalanine; L-Tyrosine; L-Cysteine; L-Asparagine; L-Valine; Glutamate; L-Isoleucine; Formamide; Mandelonitrile; Prunasin; Hydrogen cyanide; Alanine; Linamarin; 3-Cyano-L-alanine; Acetone cyanohydrin; N-Hydroxy-L-tyrosine; (E)-2-Methylpropanal oxime; (S)-4-Hydroxymandelonitrile; (E)-4-Hydroxyphenylacetaldoxime; Dhurrin; 3-Aminopropiononitrile; gamma-Glutamyl-beta-cyanoalanine; alpha-Aminopropiononitrile; gamma-Amino-gamma-cyanobutanoate; gamma-Glutamyl-beta-aminopropiononitrile; Amygdalin; Lotaustralin; N,N-Dihydroxy-L-tyrosine; Phenylacetonitrile; (Z)-Phenylacetaldehyde oxime; (2R)-2-Hydroxy-2-methylbutanenitrile; (E)-2-Methylbutanal oxime; N-Hydroxy-L-phenylalanine; (E)-Phenylacetaldoxime; N,N-Dihydroxy-L-phenylalanine; N-Hydroxy-L-isoleucine; N,N-Dihydroxy-L-isoleucine; (Z)-2-Methylbutanal oxime; N-Hydroxy-L-valine; N,N-Dihydroxy-L-valine; (Z)-2-Methylpropanal oxime

Related pathways:
- Alanine, aspartate and glutamate metabolism; Glycine, serine and threonine metabolism; Cysteine and methionine metabolism; Valine, leucine and isoleucine biosynthesis; Tyrosine metabolism; Phenylalanine metabolism; beta-Alanine metabolism; Selenocompound metabolism; D-Amino acid metabolism; Glutathione metabolism; Nitrogen metabolism
